# Propanoate metabolism - Odoribacter splanchnicus
KEGG pathway osp00640
Organism: Odoribacter splanchnicus (Prokaryotes > Bacteria > Bacteroidota > Odoribacter)
Projected from a reference pathway through KEGG orthologs, so not all of it need apply to this organism.
Class: Metabolism > Carbohydrate metabolism

Propanoyl-CoA metabolism, propanoyl-CoA => succinyl-CoA (module M00741, partly present)
(1) Propanoyl-CoA => (S)-Methylmalonyl-CoA. Reaction R01859. No gene is listed for this step.
(2) (S)-Methylmalonyl-CoA <=> (R)-Methylmalonyl-CoA. (R)-Methylmalonyl-CoA <=> (S)-Methylmalonyl-CoA (R02765, EC 5.1.99.1). Catalysed by methylmalonyl-CoA/ethylmalonyl-CoA epimerase: Odosp_1048.
(3) (R)-Methylmalonyl-CoA <=> Succinyl-CoA (R00833, EC 5.4.99.2). Catalysed by methylmalonyl-CoA mutase: Odosp_1536, Odosp_1537.

Further reactions
* Propanoyl-CoA <=> Propenoyl-CoA. Electron-transferring flavoprotein + Propanoyl-CoA <=> Reduced electron-transferring flavoprotein + Propenoyl-CoA (R04432, EC 1.3.8.1). Catalysed by butyryl-CoA dehydrogenase: Odosp_2054, Odosp_3179.
* Propanoate <=> Propanoyl-CoA. ATP + Propanoate + CoA <=> ADP + Orthophosphate + Propanoyl-CoA (R00920, EC 6.2.1.13). Catalysed by acetate---CoA ligase (ADP-forming): Odosp_2478.
* Propanoyl phosphate <=> Propanoyl-CoA. Propanoyl-CoA + Orthophosphate <=> Propanoyl phosphate + CoA (R00921, EC 2.3.1.8). Catalysed by phosphate acetyltransferase: Odosp_0669.
* Enzyme N6-(dihydrolipoyl)lysine => Enzyme N6-(lipoyl)lysine. Enzyme N6-(dihydrolipoyl)lysine + NAD+ <=> Enzyme N6-(lipoyl)lysine + NADH + H+ (R07618, EC 1.8.1.4). Catalysed by dihydrolipoyl dehydrogenase: Odosp_2171.
* Propanoate <=> Propanoyl phosphate. ATP + Propanoate <=> ADP + Propanoyl phosphate (R01353, EC 2.7.2.1). Catalysed by acetate kinase: Odosp_0668.
* Acetyl-CoA => Malonyl-CoA. ATP + Acetyl-CoA + HCO3- <=> ADP + Orthophosphate + Malonyl-CoA (R00742, EC 6.4.1.2). Catalysed by acetyl-CoA carboxylase, biotin carboxylase subunit: Odosp_2064.
* Glycerone phosphate => Methylglyoxal. Glycerone phosphate <=> Methylglyoxal + Orthophosphate (R01016, EC 4.2.3.3). Catalysed by methylglyoxal synthase: Odosp_1909.
* Methylglyoxal => Hydroxyacetone. Methylglyoxal + NADPH + H+ <=> Hydroxyacetone + NADP+ (R02528, EC 1.1.1.-). Catalysed by NADP-dependent alcohol dehydrogenase: Odosp_2667.
